Organism: Methylomonas lenta. Proteins placed by automatic annotation (unreviewed entries).

Sub-pathway: 2-oxobutanoate from L-threonine
Step 1 of 1: threonine ammonia-lyase (EC 4.3.1.19). Genes: ilvA (A1359_21220, A0A177NQC4)
  L-threonine = 2-oxobutanoate + NH4(+) [RHEA:22108]

Sub-pathway: L-isoleucine from 2-oxobutanoate
Step 1 of 4: acetolactate synthase (EC 2.2.1.6). Genes: A1359_12830 (A0A177N688), A1359_12825 (A0A177N6J5)
  2 pyruvate + H(+) = (2S)-2-acetolactate + CO2 [RHEA:25249]
Step 2 of 4: ketol-acid reductoisomerase (NADP(+)) (EC 1.1.1.86); ketol-acid reductoisomerase [NAD(P)(+)] (EC 1.1.1.383). Genes: ilvC (A1359_12820, A0A177N5D6)
  (2R)-2,3-dihydroxy-3-methylbutanoate + NADP(+) = (2S)-2-acetolactate + NADPH + H(+) [RHEA:22068]
  (2R,3R)-2,3-dihydroxy-3-methylpentanoate + NADP(+) = (S)-2-ethyl-2-hydroxy-3-oxobutanoate + NADPH + H(+) [RHEA:13493]
Step 3 of 4: dihydroxy-acid dehydratase (EC 4.2.1.9). Genes: ilvD (A1359_17100, A0A177MWV0)
  (2R)-2,3-dihydroxy-3-methylbutanoate = 3-methyl-2-oxobutanoate + H2O [RHEA:24809]
  (2R,3R)-2,3-dihydroxy-3-methylpentanoate = (S)-3-methyl-2-oxopentanoate + H2O [RHEA:27694]
Step 4 of 4: branched-chain-amino-acid transaminase (EC 2.6.1.42). Genes: ilvE (A1359_06625, A0A177NH46)
  L-leucine + 2-oxoglutarate = 4-methyl-2-oxopentanoate + L-glutamate [RHEA:18321]
  L-valine + 2-oxoglutarate = 3-methyl-2-oxobutanoate + L-glutamate [RHEA:24813]
  L-isoleucine + 2-oxoglutarate = (S)-3-methyl-2-oxopentanoate + L-glutamate [RHEA:24801]

Pathway: L-isoleucine biosynthesis (amino-acid biosynthesis) in Methylomonas lenta.
